Pathway: Peptidoglycan biosynthesis - Planktothrix agardhii
KEGG pathway pagh00550
Organism: Planktothrix agardhii (Prokaryotes > Bacteria > Cyanobacteriota > Planktothrix)
Projected from a reference pathway through KEGG orthologs, so not all of it need apply to this organism.
Only part of this genome's gene assignments is listed here.
Class: Metabolism > Glycan biosynthesis and metabolism

## Reactions
- UDP-N-acetyl-alpha-D-glucosamine => UDP-N-acetyl-3-(1-carboxyvinyl)-D-glucosamine. Phosphoenolpyruvate + UDP-N-acetyl-alpha-D-glucosamine <=> UDP-N-acetyl-3-(1-carboxyvinyl)-D-glucosamine + Orthophosphate (R00660, EC 2.5.1.7). Catalysed by UDP-N-acetylglucosamine 1-carboxyvinyltransferase: NIES204_00120.
- UDP-N-acetyl-3-(1-carboxyvinyl)-D-glucosamine => UDP-N-acetylmuramate. UDP-N-acetylmuramate + NAD+ <=> UDP-N-acetyl-3-(1-carboxyvinyl)-D-glucosamine + NADH + H+ (R03191, EC 1.3.1.98). Catalysed by UDP-N-acetylmuramate dehydrogenase: murB (NIES204_15510).
- UDP-N-acetylmuramate => UDP-N-acetylmuramoyl-L-alanine. ATP + UDP-N-acetylmuramate + L-Alanine <=> ADP + Orthophosphate + UDP-N-acetylmuramoyl-L-alanine (R03193, EC 6.3.2.8). Catalysed by UDP-N-acetylmuramate--alanine ligase: murC (NIES204_15520).
- UDP-N-acetylmuramoyl-L-alanine => UDP-N-acetylmuramoyl-L-alanyl-D-glutamate. ATP + UDP-N-acetylmuramoyl-L-alanine + D-Glutamate <=> ADP + Orthophosphate + UDP-N-acetylmuramoyl-L-alanyl-D-glutamate (R02783, EC 6.3.2.9). Catalysed by UDP-N-acetylmuramoylalanine--D-glutamate ligase: murD (NIES204_33350).
- UDP-N-acetylmuramoyl-L-alanyl-gamma-D-glutamyl-L-lysine + D-Alanyl-D-alanine => UDPMurNAc(oyl-L-Ala-D-gamma-Glu-L-Lys-D-Ala-D-Ala). ATP + UDP-N-acetylmuramoyl-L-alanyl-gamma-D-glutamyl-L-lysine + D-Alanyl-D-alanine <=> ADP + Orthophosphate + UDPMurNAc(oyl-L-Ala-D-gamma-Glu-L-Lys-D-Ala-D-Ala) (R04573, EC 6.3.2.10). Catalysed by UDP-N-acetylmuramoyl-tripeptide--D-alanyl-D-alanine ligase: murF (NIES204_30930).
- UDPMurNAc(oyl-L-Ala-D-gamma-Glu-L-Lys-D-Ala-D-Ala) + di-trans,poly-cis-Undecaprenyl phosphate => MurAc(oyl-L-Ala-D-gamma-Glu-L-Lys-D-Ala-D-Ala)-diphospho-undecaprenol. UDPMurNAc(oyl-L-Ala-D-gamma-Glu-L-Lys-D-Ala-D-Ala) + di-trans,poly-cis-Undecaprenyl phosphate <=> UMP + MurAc(oyl-L-Ala-D-gamma-Glu-L-Lys-D-Ala-D-Ala)-diphospho-undecaprenol (R05629, EC 2.7.8.13). Catalysed by phospho-N-acetylmuramoyl-pentapeptide-transferase: mraY (NIES204_30760).
- MurAc(oyl-L-Ala-D-gamma-Glu-L-Lys-D-Ala-D-Ala)-diphospho-undecaprenol => Undecaprenyl-diphospho-N-acetylmuramoyl-(N-acetylglucosamine)-L-alanyl-gamma-D-glutamyl-L-lysyl-D-alanyl-D-alanine. MurAc(oyl-L-Ala-D-gamma-Glu-L-Lys-D-Ala-D-Ala)-diphospho-undecaprenol + UDP-N-acetyl-alpha-D-glucosamine <=> Undecaprenyl-diphospho-N-acetylmuramoyl-(N-acetylglucosamine)-L-alanyl-gamma-D-glutamyl-L-lysyl-D-alanyl-D-alanine + UDP (R05662, EC 2.4.1.227). Catalysed by UDP-N-acetylglucosamine--N-acetylmuramyl-(pentapeptide) pyrophosphoryl-undecaprenol N-acetylglucosamine transferase: NIES204_39140.
- UDP-N-acetylmuramoyl-L-alanyl-D-glutamate => UDP-N-acetylmuramoyl-L-alanyl-gamma-D-glutamyl-meso-2,6-diaminopimelate. ATP + UDP-N-acetylmuramoyl-L-alanyl-D-glutamate + meso-2,6-Diaminoheptanedioate <=> ADP + Orthophosphate + UDP-N-acetylmuramoyl-L-alanyl-gamma-D-glutamyl-meso-2,6-diaminopimelate (R02788, EC 6.3.2.13). Catalysed by UDP-N-acetylmuramoyl-L-alanyl-D-glutamate--2,6-diaminopimelate ligase: murE (NIES204_05760).
- UDP-N-acetylmuramoyl-L-alanyl-gamma-D-glutamyl-meso-2,6-diaminopimelate + D-Alanyl-D-alanine => UDP-N-acetylmuramoyl-L-alanyl-D-glutamyl-6-carboxy-L-lysyl-D-alanyl-D-alanine. ATP + UDP-N-acetylmuramoyl-L-alanyl-gamma-D-glutamyl-meso-2,6-diaminopimelate + D-Alanyl-D-alanine <=> ADP + Orthophosphate + UDP-N-acetylmuramoyl-L-alanyl-D-glutamyl-6-carboxy-L-lysyl-D-alanyl-D-alanine (R04617, EC 6.3.2.10). Catalysed by UDP-N-acetylmuramoyl-tripeptide--D-alanyl-D-alanine ligase: murF.
- UDP-N-acetylmuramoyl-L-alanyl-D-glutamyl-6-carboxy-L-lysyl-D-alanyl-D-alanine + di-trans,poly-cis-Undecaprenyl phosphate => Undecaprenyl-diphospho-N-acetylmuramoyl-L-alanyl-D-glutamyl-meso-2,6-diaminopimeloyl-D-alanyl-D-alanine. UDP-N-acetylmuramoyl-L-alanyl-D-glutamyl-6-carboxy-L-lysyl-D-alanyl-D-alanine + di-trans,poly-cis-Undecaprenyl phosphate <=> UMP + Undecaprenyl-diphospho-N-acetylmuramoyl-L-alanyl-D-glutamyl-meso-2,6-diaminopimeloyl-D-alanyl-D-alanine (R05630, EC 2.7.8.13). Catalysed by phospho-N-acetylmuramoyl-pentapeptide-transferase: mraY.
- Undecaprenyl-diphospho-N-acetylmuramoyl-L-alanyl-D-glutamyl-meso-2,6-diaminopimeloyl-D-alanyl-D-alanine => Undecaprenyl-diphospho-N-acetylmuramoyl-(N-acetylglucosamine)-L-alanyl-D-glutamyl-meso-2,6-diaminopimeloyl-D-alanyl-D-alanine. Undecaprenyl-diphospho-N-acetylmuramoyl-L-alanyl-D-glutamyl-meso-2,6-diaminopimeloyl-D-alanyl-D-alanine + UDP-N-acetyl-alpha-D-glucosamine <=> Undecaprenyl-diphospho-N-acetylmuramoyl-(N-acetylglucosamine)-L-alanyl-D-glutamyl-meso-2,6-diaminopimeloyl-D-alanyl-D-alanine + UDP (R05032, EC 2.4.1.227). Catalysed by UDP-N-acetylglucosamine--N-acetylmuramyl-(pentapeptide) pyrophosphoryl-undecaprenol N-acetylglucosamine transferase: NIES204_39140.
- UDP-N-acetyl-3-(1-carboxyvinyl)-D-glucosamine => UDP-N-acetylmuramate. UDP-N-acetylmuramate + NADP+ <=> UDP-N-acetyl-3-(1-carboxyvinyl)-D-glucosamine + NADPH + H+ (R03192, EC 1.3.1.98). Catalysed by UDP-N-acetylmuramate dehydrogenase: murB.
- D-Alanine <=> D-Alanyl-D-alanine. ATP + 2 D-Alanine <=> ADP + Orthophosphate + D-Alanyl-D-alanine (R01150, EC 6.3.2.4). Catalysed by D-alanine-D-alanine ligase: NIES204_21890.
- trans,trans-Farnesyl diphosphate => di-trans,poly-cis-Undecaprenyl diphosphate. trans,trans-Farnesyl diphosphate + 8 Isopentenyl diphosphate <=> di-trans,poly-cis-Undecaprenyl diphosphate + 8 Diphosphate (R06447, EC 2.5.1.31). Catalysed by undecaprenyl diphosphate synthase: NIES204_01900.
- di-trans,poly-cis-Undecaprenyl diphosphate => di-trans,poly-cis-Undecaprenyl phosphate. di-trans,poly-cis-Undecaprenyl diphosphate + H2O <=> di-trans,poly-cis-Undecaprenyl phosphate + Orthophosphate (R05627, EC 3.6.1.27). Catalysed by undecaprenyl-diphosphatase: NIES204_22450.

## Other genes on the map
- NIES204_36410: penicillin-binding protein [K03587; EC 3.4.16.4]
- NIES204_28600: cell cycle protein [K03588; EC 2.4.99.28]
- NIES204_39450: penicillin-binding protein [K05366; EC 2.4.99.28, 3.4.16.4]
- NIES204_40640: penicillin-binding protein [K05366; EC 2.4.99.28, 3.4.16.4]
- NIES204_39550: penicillin-binding protein 1C [K05367; EC 2.4.99.28]
- NIES204_05410: penicillin-binding protein [K05515; EC 3.4.16.4]
- NIES204_42630: penicillin-binding protein [K05515; EC 3.4.16.4]
- NIES204_07840: putative carboxypeptidase [K07260; EC 3.4.17.14]
